Lipoprotein biosynthesis (diacylglyceryl transfer) in Seongchinamella sediminis

Class: Protein modification. Proteins placed by automatic annotation (unreviewed entries).

Member: phosphatidylglycerol--prolipoprotein diacylglyceryl transferase (EC 2.5.1.145). Genes: lgt (DWB85_02605, A0A3L7E4P4)
  L-cysteinyl-[prolipoprotein] + a 1,2-diacyl-sn-glycero-3-phospho-(1'-sn-glycerol) = an S-1,2-diacyl-sn-glyceryl-L-cysteinyl-[prolipoprotein] + sn-glycerol 1-phosphate + H(+) [RHEA:56712]
